Organism: Sorghum bicolor
Source: PlantRegMap
Method: promoter scan with the factor's binding motif, no further support

Genes with the motif in their promoter (193):
Sobic.001G034050, Sobic.001G044000, Sobic.001G044700, Sobic.001G082300, Sobic.001G142000, Sobic.001G142400, Sobic.001G179560, Sobic.001G184000, Sobic.001G221750, Sobic.001G283500, Sobic.001G284500, Sobic.001G297800, Sobic.001G313200, Sobic.001G324800, Sobic.001G344700, Sobic.001G364200, Sobic.001G364400, Sobic.001G378500, Sobic.001G397400, Sobic.001G429500, Sobic.001G449600, Sobic.001G450050, Sobic.001G469300, Sobic.001G479050, Sobic.001G479100,
Sobic.001G516200, Sobic.001G517700, Sobic.001G523050, Sobic.001G531700, Sobic.001G531800, Sobic.002G008500, Sobic.002G017000, Sobic.002G020100, Sobic.002G028500, Sobic.002G091600, Sobic.002G127400, Sobic.002G147466, Sobic.002G149500, Sobic.002G156601, Sobic.002G161400, Sobic.002G207601, Sobic.002G225650, Sobic.002G232800, Sobic.002G241250, Sobic.002G249200, Sobic.002G249300, Sobic.002G276100, Sobic.002G278100, Sobic.002G281500, Sobic.002G323500,
Sobic.002G328500, Sobic.002G343901, Sobic.002G349400, Sobic.002G352900, Sobic.002G353600, Sobic.002G358300, Sobic.002G367400, Sobic.002G373400, Sobic.002G413800, Sobic.002G419550, Sobic.003G012300, Sobic.003G020800, Sobic.003G020900, Sobic.003G021600, Sobic.003G022600, Sobic.003G029000, Sobic.003G037200, Sobic.003G039700, Sobic.003G048000, Sobic.003G070500, Sobic.003G080100, Sobic.003G114700, Sobic.003G142000, Sobic.003G144900, Sobic.003G156900,
Sobic.003G178101, Sobic.003G205600, Sobic.003G216500, Sobic.003G217632, Sobic.003G227200, Sobic.003G270700, Sobic.003G281100, Sobic.003G324300, Sobic.003G350900, Sobic.003G411100, Sobic.003G429300, Sobic.004G036600, Sobic.004G105300, Sobic.004G142000, Sobic.004G144100, Sobic.004G163700, Sobic.004G196700, Sobic.004G228100, Sobic.004G230400, Sobic.004G240100, Sobic.004G253100, Sobic.004G253200, Sobic.004G254300, Sobic.004G280800, Sobic.004G294500,
Sobic.004G313200, Sobic.004G337975, Sobic.005G014300, Sobic.005G029900, Sobic.005G089101, Sobic.005G103300, Sobic.005G110451, Sobic.005G117001, Sobic.005G136200, Sobic.005G151100, Sobic.005G152000, Sobic.005G175100, Sobic.005G206400, Sobic.006G007100, Sobic.006G028500, Sobic.006G028550, Sobic.006G030400, Sobic.006G043400, Sobic.006G064200, Sobic.006G096600, Sobic.006G100400, Sobic.006G113400, Sobic.006G127700, Sobic.006G158332, Sobic.006G167700,
Sobic.006G239600, Sobic.006G253050, Sobic.006G269400, Sobic.007G011100, Sobic.007G016300, Sobic.007G021600, Sobic.007G079700, Sobic.007G110500, Sobic.007G112000, Sobic.007G114500, Sobic.007G117400, Sobic.007G127550, Sobic.007G138200, Sobic.007G148233, Sobic.007G199600, Sobic.007G208300, Sobic.007G218550, Sobic.008G018700, Sobic.008G027600, Sobic.008G100201, Sobic.008G137000, Sobic.008G143300, Sobic.008G153600, Sobic.008G164300, Sobic.008G186700,
Sobic.008G187200, Sobic.009G005000, Sobic.009G011200, Sobic.009G018000, Sobic.009G026300, Sobic.009G026400, Sobic.009G080900, Sobic.009G090500, Sobic.009G116000, Sobic.009G122700, Sobic.009G144600, Sobic.009G161200, Sobic.009G195800, Sobic.010G006800, Sobic.010G022600, Sobic.010G050500, Sobic.010G053700, Sobic.010G057300, Sobic.010G079700, Sobic.010G079800, Sobic.010G094600, Sobic.010G099200, Sobic.010G116700, Sobic.010G127200, Sobic.010G131000,
Sobic.010G133200, Sobic.010G151325, Sobic.010G188500, Sobic.010G189366, Sobic.010G195301, Sobic.010G203700, Sobic.010G208900, Sobic.010G212000, Sobic.010G221500, Sobic.010G231000, Sobic.010G237900, Sobic.010G247400, Sobic.010G261800, Sobic.010G264100, Sobic.010G269600, Sobic.K017300, Sobic.K022200, Sobic.K044415

Regulon: Sobic.006G279400 targets
